Organism: Amborella trichopoda
Source: MapMan bin assignment (PLAZA 5.0)

TFIIa basal factor heterodimer (5):
ATR0559G303, ATR0559G311, ATR0680G097, ATR0680G333, ATR0691G175

Basal factor (1):
ATR0782G235

TFIIe basal factor heterodimer (3):
ATR0787G140, ATR0706G062, ATR0580G381

TFIIf basal factor heterodimer (2):
ATR0661G171, ATR0751G086

TFIIh basal factor complex (9):
ATR0053G060, ATR0580G285, ATR0626G059, ATR0661G194, ATR0680G123, ATR0684G165, ATR0706G221, ATR0751G036, ATR0767G248

TATA box-binding protein (TBP) regulation (4):
ATR0307G117, ATR0665G650, ATR0709G046, ATR0815G014

SNAP snRNA factor complex (4):
ATR0326G048, ATR0751G240, ATR0326G038, ATR0307G110

MapMan bin: RNA biosynthesis > RNA polymerase II-dependent transcription > transcription initiation
Identifier: 15.3.3
Parent bin: RNA biosynthesis > RNA polymerase II-dependent transcription
Child terms with annotated genes: RNA biosynthesis > RNA polymerase II-dependent transcription > transcription initiation > TFIIa basal transcription factor heterodimer (5); RNA biosynthesis > RNA polymerase II-dependent transcription > transcription initiation > basal transcription factor (TFIIb) (1); RNA biosynthesis > RNA polymerase II-dependent transcription > transcription initiation > TFIIe basal transcription factor heterodimer (3); RNA biosynthesis > RNA polymerase II-dependent transcription > transcription initiation > TFIIf basal transcription factor heterodimer (2); RNA biosynthesis > RNA polymerase II-dependent transcription > transcription initiation > TFIIh basal transcription factor complex (9); RNA biosynthesis > RNA polymerase II-dependent transcription > transcription initiation > TATA box-binding protein (TBP) regulation (4); RNA biosynthesis > RNA polymerase II-dependent transcription > transcription initiation > SNAP snRNA transcription factor complex (4)
